MapMan bin: DNA damage response > base excision repair (BER) > oxoguanine DNA glycosylase (OGG1)
Species: Dioscorea dumetorum
Database: MapMan bin assignment (PLAZA 5.0)
Identifier: 14.5.2
Parent bin: DNA damage response > base excision repair (BER)

Genes assigned to this bin (2):
- DDU498G0005
- DDU556G0281
